Entner-Doudoroff pathway in Actinomadura mexicana

Class: Carbohydrate metabolism. Proteins placed by automatic annotation (unreviewed entries).

Member: phosphogluconate dehydratase (EC 4.2.1.12). Genes: edd (SAMN06265355_108162, A0A239A3H2)
  6-phospho-D-gluconate = 2-dehydro-3-deoxy-6-phospho-D-gluconate + H2O [RHEA:17277]
